A KEGG organism pathway
Organism: Ponticoccus alexandrii (Prokaryotes > Bacteria > Alphaproteobacteria > Ponticoccus)
The steps and any description are KEGG's general ones. This genome's genes are matched to them by orthology.

[Reaction sequence 1]
Step 1: Pyruvate + Thiamin diphosphate => 2-(alpha-Hydroxyethyl)thiamine diphosphate. Pyruvate + Thiamin diphosphate <=> 2-(alpha-Hydroxyethyl)thiamine diphosphate + CO2 (R00014, EC 1.2.4.1). Catalysed by pyruvate dehydrogenase E1 component subunit alpha: pdhA (GQA70_08175); pyruvate dehydrogenase E1 component subunit beta: GQA70_08165; pyruvate dehydrogenase E1 component: aceE (GQA70_01320), mdeB (GQA70_21820).
Step 2: 2-(alpha-Hydroxyethyl)thiamine diphosphate + Enzyme N6-(lipoyl)lysine <=> [Dihydrolipoyllysine-residue acetyltransferase] S-acetyldihydrolipoyllysine + Thiamin diphosphate (R03270, EC 1.2.4.1). Catalysed by pyruvate dehydrogenase E1 component subunit alpha: pdhA; pyruvate dehydrogenase E1 component subunit beta: GQA70_08165; pyruvate dehydrogenase E1 component: aceE, mdeB.
Step 3: [Dihydrolipoyllysine-residue acetyltransferase] S-acetyldihydrolipoyllysine <=> Acetyl-CoA + Enzyme N6-(dihydrolipoyl)lysine. Acetyl-CoA + Enzyme N6-(dihydrolipoyl)lysine <=> CoA + [Dihydrolipoyllysine-residue acetyltransferase] S-acetyldihydrolipoyllysine (R02569, EC 2.3.1.12). Catalysed by pyruvate dehydrogenase E2 component (dihydrolipoyllysine-residue acetyltransferase): aceF (GQA70_01325), GQA70_21815, GQA70_08150.
  Alternative to steps 1-3: Pyruvate => Acetyl-CoA. Pyruvate + CoA + NAD+ <=> Acetyl-CoA + CO2 + NADH + H+ (R00209, EC 1.2.1.104). Catalysed by pyruvate dehydrogenase E1 component subunit alpha: pdhA; pyruvate dehydrogenase E1 component subunit beta: GQA70_08165; pyruvate dehydrogenase E1 component: aceE, mdeB; dihydrolipoyl dehydrogenase: lpdA (GQA70_01330), lpdA (GQA70_21810), lpdA (GQA70_12335), lpdA (GQA70_15740); pyruvate dehydrogenase E2 component (dihydrolipoyllysine-residue acetyltransferase): aceF, GQA70_21815, GQA70_08150.
Step 4: Enzyme N6-(dihydrolipoyl)lysine <=> Enzyme N6-(lipoyl)lysine. Enzyme N6-(dihydrolipoyl)lysine + NAD+ <=> Enzyme N6-(lipoyl)lysine + NADH + H+ (R07618, EC 1.8.1.4). Catalysed by dihydrolipoyl dehydrogenase: lpdA.

[Reaction sequence 2]
Step 1: Phosphoenolpyruvate + CO2 => Oxaloacetate. Orthophosphate + Oxaloacetate <=> H2O + Phosphoenolpyruvate + CO2 (R00345, EC 4.1.1.31). Catalysed by phosphoenolpyruvate carboxylase: GQA70_23250.
Step 2: Oxaloacetate <=> (S)-Malate. (S)-Malate + NAD+ <=> Oxaloacetate + NADH + H+ (R00342, EC 1.1.1.37). Catalysed by malate dehydrogenase: mdh (GQA70_15685).

[Reaction sequence 3]
Step 1: (S)-Malate <=> Pyruvate + CO2. (S)-Malate + NADP+ <=> Pyruvate + CO2 + NADPH + H+ (R00216, EC 1.1.1.40). Catalysed by malate dehydrogenase (oxaloacetate-decarboxylating)(NADP+): GQA70_02420, GQA70_19315.
Step 2: Pyruvate <=> Phosphoenolpyruvate. ATP + Pyruvate + Orthophosphate <=> AMP + Phosphoenolpyruvate + Diphosphate (R00206, EC 2.7.9.1). Catalysed by pyruvate, orthophosphate dikinase: GQA70_11340.

[Further reactions]
  Acetyl-CoA <=> Acetyl phosphate. Acetyl-CoA + Orthophosphate <=> CoA + Acetyl phosphate (R00230, EC 2.3.1.8). Catalysed by phosphate acetyltransferase: GQA70_18630.
  Phosphoenolpyruvate => Pyruvate. ATP + Pyruvate <=> ADP + Phosphoenolpyruvate (R00200, EC 2.7.1.40). Catalysed by pyruvate kinase: pyk (GQA70_15650).
  Acetate <=> Acetyl adenylate. ATP + Acetate <=> Diphosphate + Acetyl adenylate (R00316, EC 6.2.1.1). Catalysed by acetyl-CoA synthetase: GQA70_21350, acs (GQA70_07115), GQA70_11135, acs (GQA70_13855).
  Acetyl adenylate <=> Acetyl-CoA. Acetyl adenylate + CoA <=> AMP + Acetyl-CoA (R00236, EC 6.2.1.1). Catalysed by acetyl-CoA synthetase: GQA70_21350, acs, GQA70_11135.
  Acetyl-CoA => Acetoacetyl-CoA. 2 Acetyl-CoA <=> CoA + Acetoacetyl-CoA (R00238, EC 2.3.1.9). Catalysed by acetyl-CoA C-acetyltransferase: GQA70_03265, GQA70_18770, GQA70_18985, GQA70_11770, GQA70_16355.
  Acetyl-CoA => (S)-Malate. (S)-Malate + CoA <=> Acetyl-CoA + H2O + Glyoxylate (R00472, EC 2.3.3.9). Catalysed by malate synthase: GQA70_00135.
  Pyruvate => Oxaloacetate. ATP + Pyruvate + HCO3- <=> ADP + Orthophosphate + Oxaloacetate (R00344, EC 6.4.1.1). Catalysed by pyruvate carboxylase: GQA70_22575, GQA70_13230.
  Pyruvate => Acetate. Pyruvate + Ubiquinone + H2O <=> Acetate + Ubiquinol + CO2 (R03145, EC 1.2.5.1). Catalysed by pyruvate dehydrogenase (quinone): GQA70_05510.
  Acetyl-CoA => Malonyl-CoA. ATP + Acetyl-CoA + HCO3- <=> ADP + Orthophosphate + Malonyl-CoA (R00742, EC 6.4.1.2). Catalysed by acetyl-CoA carboxylase, biotin carboxylase subunit: accC (GQA70_13870); acetyl-CoA carboxylase carboxyl transferase subunit alpha: GQA70_15370; acetyl-CoA carboxylase carboxyl transferase subunit beta: GQA70_01190; acetyl-CoA carboxylase biotin carboxyl carrier protein: accB (GQA70_13865).
  Acetyl-CoA <=> Acetate. Acetyl-CoA + Propanoate <=> Acetate + Propanoyl-CoA (R00928, EC 2.8.3.1). Catalysed by propionate CoA-transferase: GQA70_05280.
  Acetyl-CoA => alpha-Isopropylmalate. alpha-Isopropylmalate + CoA <=> Acetyl-CoA + 3-Methyl-2-oxobutanoic acid + H2O (R01213, EC 2.3.3.13). Catalysed by 2-isopropylmalate synthase: GQA70_18480, GQA70_12430.
  (R)-Lactate => Pyruvate. (R)-Lactate + 2 Ferricytochrome c <=> Pyruvate + 2 Ferrocytochrome c + 2 H+ (R00197, EC 1.1.2.4). Catalysed by D-lactate dehydrogenase (cytochrome): GQA70_18355, GQA70_06160.
  Oxaloacetate <=> Phosphoenolpyruvate. ATP + Oxaloacetate <=> ADP + Phosphoenolpyruvate + CO2 (R00341, EC 4.1.1.49). Catalysed by phosphoenolpyruvate carboxykinase (ATP): GQA70_01820.
  Phosphoenolpyruvate => Pyruvate. Nucleoside triphosphate + Pyruvate <=> NDP + Phosphoenolpyruvate (R02320, EC 2.7.1.40). Catalysed by pyruvate kinase: pyk.
  (S)-Malate <=> Fumarate. (S)-Malate <=> Fumarate + H2O (R01082, EC 4.2.1.2). Catalysed by fumarate hydratase, class II: fumC (GQA70_07470).
  (S)-Lactate => Pyruvate. (S)-Lactate + 2 Ferricytochrome c <=> Pyruvate + 2 Ferrocytochrome c + 2 H+ (R00196, EC 1.1.2.3). Catalysed by L-lactate dehydrogenase (cytochrome): GQA70_17100, GQA70_11685, GQA70_16575.
  Acetaldehyde <=> Acetate. Acetaldehyde + NAD+ + H2O <=> Acetate + NADH + H+ (R00710, EC 1.2.1.3). Catalysed by aldehyde dehydrogenase (NAD+): GQA70_03285, GQA70_23510.
  Ethanol <=> Acetaldehyde. Ethanol + NAD+ <=> Acetaldehyde + NADH + H+ (R00754, EC 1.1.1.1). Catalysed by alcohol dehydrogenase: GQA70_14635; S-(hydroxymethyl)glutathione dehydrogenase / alcohol dehydrogenase: GQA70_00430.
  (R)-S-Lactoylglutathione => (R)-Lactate. (R)-S-Lactoylglutathione + H2O <=> Glutathione + (R)-Lactate (R01736, EC 3.1.2.6). Catalysed by hydroxyacylglutathione hydrolase: gloB (GQA70_17900).
  (R)-Lactaldehyde <=> Methylglyoxal. (R)-Lactaldehyde + NAD+ <=> Methylglyoxal + NADH + H+ (R02527, EC 1.1.1.79). Catalysed by glyoxylate/hydroxypyruvate reductase: GQA70_23435, GQA70_14305.
  (R)-S-Lactoylglutathione <=> Methylglyoxal. (R)-S-Lactoylglutathione <=> Glutathione + Methylglyoxal (R02530, EC 4.4.1.5). Catalysed by lactoylglutathione lyase: GQA70_22695, GQA70_07555, GQA70_16205.
  Ethanol <=> Acetaldehyde. Ethanol + 2 Ferricytochrome c <=> 2 Ferrocytochrome c + Acetaldehyde + 2 H+ (R05198, EC 1.1.2.8). Catalysed by alcohol dehydrogenase (cytochrome c): GQA70_23015.

This pathway is Pyruvate metabolism - Ponticoccus alexandrii.
KEGG pathway palx00620
Class: Metabolism > Carbohydrate metabolism

[Modules complete in this genome]
  CAM (Crassulacean acid metabolism), dark (M00168)
  Pyruvate oxidation, pyruvate => acetyl-CoA (M00307)
  CAM (Crassulacean acid metabolism), light (M00169)
